# RNA biosynthesis > transcriptional regulation > transcription factor (TIFY)

Organism: Acer truncatum
Source: MapMan bin assignment (PLAZA 5.0)

Genes assigned to this bin (7):
- Atru.chr7.2334
- Atru.chr1.4071
- Atru.chr11.2411
- Atru.chr9.1665
- Atru.chr7.1808
- Atru.chr10.1192
- Atru.chr11.511

Identifier: 15.5.43
Parent bin: RNA biosynthesis > transcriptional regulation
